# Sulfur relay system - Aeoliella mucimassa
KEGG pathway amuc04122
Organism: Aeoliella mucimassa (Prokaryotes > Bacteria > Planctomycetota > Aeoliella)
Genes are placed on KEGG's reference pathway by orthology. The organism may not use every step.
Only part of this genome's gene assignments is listed here.
Class: Genetic Information Processing > Folding, sorting and degradation

Interactions and regulation (reference wiring, genes placed by orthology):
- Key: -> activation, -| inhibition, => induced expression, =| repressed expression, --- binding, -+- dissociation, ..> indirect effect, -/- lost interaction, ... state change.
- iscS_1/iscS_2/nifS -> sseA_1/sseA_2
- iscS_1/iscS_2/nifS -> moeZ_2

Genes:
- mnmA (Pan181_48910): tRNA-uridine 2-sulfurtransferase [K00566; EC 2.8.1.13]
- sseA_1 (Pan181_44530): thiosulfate/3-mercaptopyruvate sulfurtransferase [K01011; EC 2.8.1.1, 2.8.1.2]
- sseA_2 (Pan181_53790): thiosulfate/3-mercaptopyruvate sulfurtransferase [K01011; EC 2.8.1.1, 2.8.1.2]
- thiS (Pan181_11440): sulfur carrier protein [K03154]
- moaC (Pan181_36400): cyclic pyranopterin monophosphate synthase [K03637; EC 4.6.1.17]
- moaB (Pan181_33200): molybdopterin adenylyltransferase [K03638; EC 2.7.7.75]
- moaA (Pan181_32990): GTP 3',8-cyclase [K03639; EC 4.1.99.22]
- iscS_1 (Pan181_27400): cysteine desulfurase [K04487; EC 2.8.1.7]
- iscS_2 (Pan181_35470): cysteine desulfurase [K04487; EC 2.8.1.7]
- nifS (Pan181_54140): cysteine desulfurase [K04487; EC 2.8.1.7]
- moeZ_2 (Pan181_42180): molybdopterin-synthase adenylyltransferase [K21029; EC 2.7.7.80]
